Organism: Actinotalea ferrariae CF5-4. Proteins placed by automatic annotation (unreviewed entries).

Sub-pathway: XMP from IMP
Step 1 of 1: IMP dehydrogenase (EC 1.1.1.205). Genes: guaB (N866_06605, A0A021VU35)
  IMP + NAD(+) + H2O = XMP + NADH + H(+) [RHEA:11708]

Pathway: XMP biosynthesis via de novo pathway (purine metabolism) in Actinotalea ferrariae CF5-4.
